Bacterial chemotaxis - Rhizobium anhuiense bv. trifolii
KEGG pathway raw02030
Organism: Rhizobium anhuiense bv. trifolii (Prokaryotes > Bacteria > Alphaproteobacteria > Rhizobium)
The steps and any description are KEGG's general ones. This genome's genes are matched to them by orthology.
Class: Cellular Processes > Cell motility

Interactions and regulation (reference wiring, genes placed by orthology)
NE851_13440 [cheA]/NE851_29350 [cheA] activates cheY1 group (cheY1, NE851_13460 [cheY], NE851_28380 [cheY], NE851_29355 [cheY]) and cheB/NE851_29315 [cheB] by phosphorylation.
cheB/NE851_29315 [cheB] activates and inhibits NE851_06540 [mcp] group (NE851_06540 [mcp], NE851_07390 [mcp], NE851_12105 [mcp], NE851_12120 [mcp], NE851_12250 [mcp], NE851_12800 [mcp], NE851_13425 [mcp], NE851_13790 [mcp], NE851_13795 [mcp], NE851_14680 [mcp], NE851_14790 [mcp], NE851_15185 [mcp], NE851_16485 [mcp], NE851_21210 [mcp], NE851_22320 [mcp], NE851_24110 [mcp], NE851_25040 [mcp], NE851_25890 [mcp], NE851_29105 [mcp], NE851_29330 [mcp], NE851_29335 [mcp], NE851_29340 [mcp], NE851_31235 [mcp], NE851_32110 [mcp], NE851_32910 [mcp], NE851_34605 [mcp], NE851_34690 [mcp], NE851_02320 [tsr]) by demethylation.
NE851_06540 [mcp] group activates the complex of NE851_13445 [cheW] group (NE851_13445 [cheW], NE851_25895 [cheW], NE851_29325 [cheW], NE851_29345 [cheW], NE851_31230 [cheW]) + NE851_13440 [cheA]/NE851_29350 [cheA].
cheY1 group acts indirectly on the complex of fliN + NE851_13510 [fliM] + fliG.
The complex of fliN + NE851_13510 [fliM] + fliG acts indirectly on the complex of motA + NE851_13615 [motB].
cheD activates NE851_06540 [mcp] group.
cheR/NE851_29320 [cheR] activates and inhibits NE851_06540 [mcp] group by methylation.
fliN inhibits cheY1 group by dephosphorylation.
D-Ribose activates NE851_02045 [rbsB] group (NE851_02045 [rbsB], NE851_02565 [rbsB], NE851_02575 [rbsB], NE851_04430 [rbsB], NE851_04835 [rbsB], NE851_06255 [rbsB], NE851_06500 [rbsB], NE851_06630 [rbsB], NE851_08150 [rbsB], NE851_11640 [rbsB], NE851_12565 [rbsB], NE851_22495 [rbsB], NE851_28730 [rbsB], NE851_30115 [rbsB], NE851_33310 [rbsB], NE851_34925 [rbsB]).
Dipeptide activates NE851_13915 [dppA].
Serine activates NE851_02320 [tsr].
NE851_02320 [tsr] activates the complex of NE851_13445 [cheW] group + NE851_13440 [cheA]/NE851_29350 [cheA].

Genes
NE851_06540: methyl-accepting chemotaxis protein [K03406]
NE851_07390: methyl-accepting chemotaxis protein [K03406]
NE851_12105: methyl-accepting chemotaxis protein [K03406]
NE851_12120: globin-coupled sensor protein [K03406]
NE851_12250: methyl-accepting chemotaxis protein [K03406]
NE851_12800: methyl-accepting chemotaxis protein [K03406]
NE851_13425: globin-coupled sensor protein [K03406]
NE851_13790: methyl-accepting chemotaxis protein [K03406]
NE851_13795: methyl-accepting chemotaxis protein [K03406]
NE851_14680: methyl-accepting chemotaxis protein [K03406]
NE851_14790: methyl-accepting chemotaxis protein [K03406]
NE851_15185: methyl-accepting chemotaxis protein [K03406]
NE851_16485: methyl-accepting chemotaxis protein [K03406]
NE851_21210: methyl-accepting chemotaxis protein [K03406]
NE851_22320: methyl-accepting chemotaxis protein [K03406]
NE851_24110: methyl-accepting chemotaxis protein [K03406]
NE851_25040: globin-coupled sensor protein [K03406]
NE851_25890: methyl-accepting chemotaxis protein [K03406]
NE851_29105: methyl-accepting chemotaxis protein [K03406]
NE851_29330: methyl-accepting chemotaxis protein [K03406]
NE851_29335: methyl-accepting chemotaxis protein [K03406]
NE851_29340: methyl-accepting chemotaxis protein [K03406]
NE851_31235: PAS domain-containing methyl-accepting chemotaxis protein [K03406]
NE851_32110: methyl-accepting chemotaxis protein [K03406]
NE851_32910: methyl-accepting chemotaxis protein [K03406]
NE851_34605: methyl-accepting chemotaxis protein [K03406]
NE851_34690: methyl-accepting chemotaxis protein [K03406]
NE851_02320: methyl-accepting chemotaxis protein [K05874]
NE851_02045: substrate-binding domain-containing protein [K10439]
NE851_02565: sugar ABC transporter substrate-binding protein [K10439]
NE851_02575: sugar-binding protein [K10439]
NE851_04430: substrate-binding domain-containing protein [K10439]
NE851_04835: sugar ABC transporter substrate-binding protein [K10439]
NE851_06255: ABC transporter substrate-binding protein [K10439]
NE851_06500: substrate-binding domain-containing protein [K10439]
NE851_06630: ABC transporter substrate-binding protein [K10439]
NE851_08150: sugar ABC transporter substrate-binding protein [K10439]
NE851_11640: sugar ABC transporter substrate-binding protein [K10439]
NE851_12565: ABC transporter substrate-binding protein [K10439]
NE851_22495: sugar ABC transporter substrate-binding protein [K10439]
NE851_28730: substrate-binding domain-containing protein [K10439]
NE851_30115: substrate-binding domain-containing protein [K10439]
NE851_33310: substrate-binding domain-containing protein [K10439]
NE851_34925: substrate-binding domain-containing protein [K10439]
NE851_13915: ABC transporter substrate-binding protein [K12368]
NE851_13440: chemotaxis protein CheA [K03407; EC 2.7.13.3]
NE851_29350: chemotaxis protein CheA [K03407; EC 2.7.13.3]
NE851_13445: chemotaxis protein CheW [K03408]
NE851_25895: chemotaxis protein CheW [K03408]
NE851_29325: chemotaxis protein CheW [K03408]
NE851_29345: chemotaxis protein CheW [K03408]
NE851_31230: chemotaxis protein CheW [K03408]
cheY1 (NE851_13435): chemotaxis response regulator CheY1 [K03413]
NE851_13460: response regulator [K03413]
NE851_28380: response regulator [K03413]
NE851_29355: response regulator [K03413]
cheB (NE851_13455): protein-glutamate O-methylesterase CheB [K03412; EC 3.1.1.61, 3.5.1.44]
NE851_29315: chemotaxis response regulator protein-glutamate methylesterase [K03412; EC 3.1.1.61, 3.5.1.44]
cheD (NE851_13465): chemoreceptor glutamine deamidase CheD [K03411; EC 3.5.1.44]
cheR (NE851_13450): protein-glutamate O-methyltransferase CheR [K00575; EC 2.1.1.80]
NE851_29320: chemotaxis protein CheR [K00575; EC 2.1.1.80]
fliG (NE851_13500): flagellar motor switch protein FliG [K02410]
NE851_13510: FliM/FliN family flagellar motor switch protein [K02416]
fliN (NE851_13505): flagellar motor switch protein FliN [K02417]
motA (NE851_13515): flagellar motor stator protein MotA [K02556]
NE851_13615: MotB family protein [K02557]
